Pathway: Valine, leucine and isoleucine degradation - Pseudopodoces humilis (Tibetan ground-tit)
KEGG pathway phi00280
Organism: Pseudopodoces humilis (Tibetan ground-tit) (Eukaryotes > Animals > Birds > Passeriformes)
Projected from a reference pathway through KEGG orthologs, so not all of it need apply to this organism.
Class: Metabolism > Amino acid metabolism

Leucine degradation, leucine => acetoacetate + acetyl-CoA (module M00036, complete in this genome)
Step 1: L-Leucine <=> 4-Methyl-2-oxopentanoate. L-Leucine + 2-Oxoglutarate <=> 4-Methyl-2-oxopentanoate + L-Glutamate (R01090, EC 2.6.1.42). Catalysed by branched-chain amino acid aminotransferase: BCAT1 (102100493), BCAT2 (102104743).
Step 2: 4-Methyl-2-oxopentanoate + Enzyme N6-(lipoyl)lysine => [Dihydrolipoyllysine-residue (2-methylpropanoyl)transferase] S-(3-methylbutanoyl)dihydrolipoyllysine. 4-Methyl-2-oxopentanoate + Thiamin diphosphate <=> 3-Methyl-1-hydroxybutyl-ThPP + CO2 (R07601, EC 1.2.4.4). Catalysed by 2-oxoisovalerate dehydrogenase E1 component subunit alpha: 102103341; 2-oxoisovalerate dehydrogenase E1 component subunit beta: BCKDHB (102114644). Then: 3-Methyl-1-hydroxybutyl-ThPP + Enzyme N6-(lipoyl)lysine <=> [Dihydrolipoyllysine-residue (2-methylpropanoyl)transferase] S-(3-methylbutanoyl)dihydrolipoyllysine + Thiamin diphosphate (R07602, EC 1.2.4.4). Catalysed by 2-oxoisovalerate dehydrogenase E1 component subunit alpha: 102103341; 2-oxoisovalerate dehydrogenase E1 component subunit beta: BCKDHB.
Step 3: [Dihydrolipoyllysine-residue (2-methylpropanoyl)transferase] S-(3-methylbutanoyl)dihydrolipoyllysine => 3-Methylbutanoyl-CoA + Enzyme N6-(dihydrolipoyl)lysine. 3-Methylbutanoyl-CoA + Enzyme N6-(dihydrolipoyl)lysine <=> CoA + [Dihydrolipoyllysine-residue (2-methylpropanoyl)transferase] S-(3-methylbutanoyl)dihydrolipoyllysine (R04097, EC 2.3.1.168). Catalysed by 2-oxoisovalerate dehydrogenase E2 component (dihydrolipoyl transacylase): DBT (102099385).
Step 4: Enzyme N6-(dihydrolipoyl)lysine => Enzyme N6-(lipoyl)lysine. Enzyme N6-(dihydrolipoyl)lysine + NAD+ <=> Enzyme N6-(lipoyl)lysine + NADH + H+ (R07618, EC 1.8.1.4). Catalysed by dihydrolipoyl dehydrogenase: DLD (102104629).
Step 5: From the product of step 3: 3-Methylbutanoyl-CoA => 3-Methylcrotonyl-CoA. 3-Methylbutanoyl-CoA + FAD <=> 3-Methylcrotonyl-CoA + FADH2 (R04095, EC 1.3.8.4, 1.3.8.7). Catalysed by acyl-CoA dehydrogenase: 102108551, ACADM (102111183); isovaleryl-CoA dehydrogenase: IVD (102104722).
Step 6: 3-Methylcrotonyl-CoA => 3-Methylglutaconyl-CoA. ATP + 3-Methylcrotonyl-CoA + HCO3- <=> ADP + Orthophosphate + 3-Methylglutaconyl-CoA (R04138, EC 6.4.1.4). Catalysed by 3-methylcrotonyl-CoA carboxylase alpha subunit: MCCC1 (102104159); 3-methylcrotonyl-CoA carboxylase beta subunit: 102101451, MCCC2 (102106948).
Step 7: 3-Methylglutaconyl-CoA <=> (S)-3-Hydroxy-3-methylglutaryl-CoA. (S)-3-Hydroxy-3-methylglutaryl-CoA <=> 3-Methylglutaconyl-CoA + H2O (R02085, EC 4.2.1.18). Catalysed by methylglutaconyl-CoA hydratase: AUH (102111840).
Step 8: (S)-3-Hydroxy-3-methylglutaryl-CoA => Acetoacetate. (S)-3-Hydroxy-3-methylglutaryl-CoA <=> Acetyl-CoA + Acetoacetate (R01360, EC 4.1.3.4). Catalysed by hydroxymethylglutaryl-CoA lyase: HMGCLL1 (102105785), HMGCL (102112446).

Propanoyl-CoA metabolism, propanoyl-CoA => succinyl-CoA (module M00741, complete in this genome)
Step 1: Propanoyl-CoA => (S)-Methylmalonyl-CoA. ATP + Propanoyl-CoA + HCO3- <=> ADP + Orthophosphate + (S)-Methylmalonyl-CoA (R01859, EC 6.4.1.3). Catalysed by propionyl-CoA carboxylase alpha subunit: PCCA (102105221); propionyl-CoA carboxylase beta subunit: PCCB (102113699).
Step 2: (S)-Methylmalonyl-CoA <=> (R)-Methylmalonyl-CoA. (R)-Methylmalonyl-CoA <=> (S)-Methylmalonyl-CoA (R02765, EC 5.1.99.1). Catalysed by methylmalonyl-CoA/ethylmalonyl-CoA epimerase: MCEE (102108013).
Step 3: (R)-Methylmalonyl-CoA <=> Succinyl-CoA (R00833, EC 5.4.99.2). Catalysed by methylmalonyl-CoA mutase: MMUT (102100078).

Further reactions
* 3-Methyl-2-oxobutanoic acid + Thiamin diphosphate => 2-Methyl-1-hydroxypropyl-ThPP. 3-Methyl-2-oxobutanoic acid + Thiamin diphosphate <=> 2-Methyl-1-hydroxypropyl-ThPP + CO2 (R07599, EC 1.2.4.4). Catalysed by 2-oxoisovalerate dehydrogenase E1 component subunit alpha: 102103341; 2-oxoisovalerate dehydrogenase E1 component subunit beta: BCKDHB.
* 2-Methyl-1-hydroxypropyl-ThPP + Enzyme N6-(lipoyl)lysine <=> [Dihydrolipoyllysine-residue (2-methylpropanoyl)transferase] S-(2-methylpropanoyl)dihydrolipoyllysine + Thiamin diphosphate (R07600, EC 1.2.4.4). Catalysed by 2-oxoisovalerate dehydrogenase E1 component subunit alpha: 102103341; 2-oxoisovalerate dehydrogenase E1 component subunit beta: BCKDHB.
* (S)-3-Methyl-2-oxopentanoic acid + Thiamin diphosphate => 2-Methyl-1-hydroxybutyl-ThPP. (S)-3-Methyl-2-oxopentanoic acid + Thiamin diphosphate <=> 2-Methyl-1-hydroxybutyl-ThPP + CO2 (R07603, EC 1.2.4.4). Catalysed by 2-oxoisovalerate dehydrogenase E1 component subunit alpha: 102103341; 2-oxoisovalerate dehydrogenase E1 component subunit beta: BCKDHB.
* Enzyme N6-(lipoyl)lysine + 2-Methyl-1-hydroxybutyl-ThPP => [Dihydrolipoyllysine-residue (2-methylpropanoyl)transferase] S-(2-methylbutanoyl)dihydrolipoyllysine + Thiamin diphosphate. 2-Methyl-1-hydroxybutyl-ThPP + Enzyme N6-(lipoyl)lysine <=> [Dihydrolipoyllysine-residue (2-methylpropanoyl)transferase] S-(2-methylbutanoyl)dihydrolipoyllysine + Thiamin diphosphate (R07604, EC 1.2.4.4). Catalysed by 2-oxoisovalerate dehydrogenase E1 component subunit alpha: 102103341; 2-oxoisovalerate dehydrogenase E1 component subunit beta: BCKDHB.
* [Dihydrolipoyllysine-residue (2-methylpropanoyl)transferase] S-(2-methylbutanoyl)dihydrolipoyllysine => (S)-2-Methylbutanoyl-CoA + Enzyme N6-(dihydrolipoyl)lysine. (S)-2-Methylbutanoyl-CoA + Enzyme N6-(dihydrolipoyl)lysine <=> CoA + [Dihydrolipoyllysine-residue (2-methylpropanoyl)transferase] S-(2-methylbutanoyl)dihydrolipoyllysine (R03174, EC 2.3.1.168). Catalysed by 2-oxoisovalerate dehydrogenase E2 component (dihydrolipoyl transacylase): DBT.
* (S)-2-Methylbutanoyl-CoA => 2-Methylbut-2-enoyl-CoA. (S)-2-Methylbutanoyl-CoA + Acceptor <=> 2-Methylbut-2-enoyl-CoA + Reduced acceptor (R03172, EC 1.3.8.1, 1.3.8.5, 1.3.8.7). Catalysed by butyryl-CoA dehydrogenase: ACADS (102112248); acyl-CoA dehydrogenase: 102108551, ACADM; short-chain 2-methylacyl-CoA dehydrogenase: ACADSB (102100927).
* 2-Methylbut-2-enoyl-CoA => (2S,3S)-3-Hydroxy-2-methylbutanoyl-CoA. (2S,3S)-3-Hydroxy-2-methylbutanoyl-CoA <=> 2-Methylbut-2-enoyl-CoA + H2O (R04204, EC 4.2.1.17). Catalysed by enoyl-CoA hydratase: ECHS1 (102107261); enoyl-CoA hydratase / 3-hydroxyacyl-CoA dehydrogenase / 3,2-trans-enoyl-CoA isomerase: EHHADH (102112202); enoyl-CoA hydratase / long-chain 3-hydroxyacyl-CoA dehydrogenase: HADHA (102103703).
* (2S,3S)-3-Hydroxy-2-methylbutanoyl-CoA <=> 2-Methylacetoacetyl-CoA. (2S,3S)-3-Hydroxy-2-methylbutanoyl-CoA + NAD+ <=> 2-Methylacetoacetyl-CoA + NADH + H+ (R04203, EC 1.1.1.178, 1.1.1.35). Catalysed by 3-hydroxyacyl-CoA dehydrogenase: HADH (102109282); enoyl-CoA hydratase / 3-hydroxyacyl-CoA dehydrogenase / 3,2-trans-enoyl-CoA isomerase: EHHADH; 3-hydroxyacyl-CoA dehydrogenase / 3-hydroxy-2-methylbutyryl-CoA dehydrogenase: HSD17B10 (102108549).
* 2-Methylacetoacetyl-CoA => Propanoyl-CoA + Acetyl-CoA. Propanoyl-CoA + Acetyl-CoA <=> CoA + 2-Methylacetoacetyl-CoA (R00927, EC 2.3.1.16). Catalysed by acetyl-CoA acyltransferase 2: ACAA2 (102099098); acetyl-CoA acyltransferase: HADHB (102103886); acetyl-CoA acyltransferase 1: ACAA1 (102108642).
* Acetyl-CoA <=> Acetoacetyl-CoA. 2 Acetyl-CoA <=> CoA + Acetoacetyl-CoA (R00238, EC 2.3.1.16, 2.3.1.9). Catalysed by acetyl-CoA C-acetyltransferase: ACAT1 (102099192), ACAT2 (102105412); acetyl-CoA acyltransferase 2: ACAA2; acetyl-CoA acyltransferase: HADHB; acetyl-CoA acyltransferase 1: ACAA1.
* Acetyl-CoA + Acetoacetyl-CoA => (S)-3-Hydroxy-3-methylglutaryl-CoA. (S)-3-Hydroxy-3-methylglutaryl-CoA + CoA <=> Acetyl-CoA + H2O + Acetoacetyl-CoA (R01978, EC 2.3.3.10). Catalysed by hydroxymethylglutaryl-CoA synthase: HMGCS1 (102100699), HMGCS2 (102109677).
* [Dihydrolipoyllysine-residue (2-methylpropanoyl)transferase] S-(2-methylpropanoyl)dihydrolipoyllysine => 2-Methylpropanoyl-CoA + Enzyme N6-(dihydrolipoyl)lysine. 2-Methylpropanoyl-CoA + Enzyme N6-(dihydrolipoyl)lysine <=> CoA + [Dihydrolipoyllysine-residue (2-methylpropanoyl)transferase] S-(2-methylpropanoyl)dihydrolipoyllysine (R02662, EC 2.3.1.168). Catalysed by 2-oxoisovalerate dehydrogenase E2 component (dihydrolipoyl transacylase): DBT.
* 2-Methylpropanoyl-CoA => 2-Methylprop-2-enoyl-CoA. 2-Methylpropanoyl-CoA + Acceptor <=> 2-Methylprop-2-enoyl-CoA + Reduced acceptor (R02661, EC 1.3.8.1, 1.3.8.5, 1.3.8.7, 1.3.99.-). Catalysed by butyryl-CoA dehydrogenase: ACADS; acyl-CoA dehydrogenase: 102108551, ACADM; short-chain 2-methylacyl-CoA dehydrogenase: ACADSB; isobutyryl-CoA dehydrogenase: ACAD8 (102107067).
* 2-Methylprop-2-enoyl-CoA => (S)-3-Hydroxyisobutyryl-CoA. 2-Methylprop-2-enoyl-CoA + H2O <=> (S)-3-Hydroxyisobutyryl-CoA (R04224, EC 4.2.1.17). Catalysed by enoyl-CoA hydratase: ECHS1; enoyl-CoA hydratase / 3-hydroxyacyl-CoA dehydrogenase / 3,2-trans-enoyl-CoA isomerase: EHHADH; enoyl-CoA hydratase / long-chain 3-hydroxyacyl-CoA dehydrogenase: HADHA.
* (S)-3-Hydroxyisobutyryl-CoA => (S)-3-Hydroxyisobutyrate. (S)-3-Hydroxyisobutyryl-CoA + H2O <=> CoA + (S)-3-Hydroxyisobutyrate (R05064, EC 3.1.2.4). Catalysed by 3-hydroxyisobutyryl-CoA hydrolase: HIBCH (102099651).
* (S)-3-Hydroxyisobutyrate <=> (S)-Methylmalonate semialdehyde. (S)-3-Hydroxyisobutyrate + NAD+ <=> (S)-Methylmalonate semialdehyde + NADH + H+ (R05066, EC 1.1.1.31). Catalysed by 3-hydroxyisobutyrate dehydrogenase: HIBADH (102102004).
* (S)-Methylmalonate semialdehyde => Methylmalonate. (S)-Methylmalonate semialdehyde + NAD+ + H2O <=> Methylmalonate + NADH + H+ (R03869, EC 1.2.1.3). Catalysed by aldehyde dehydrogenase (NAD+): ALDH2 (102102503), 102103683, ALDH16A1 (102105468), 102108888; aldehyde dehydrogenase family 9 member A1: ALDH9A1 (102099646); aldehyde dehydrogenase family 7 member A1: ALDH7A1 (102106824).
* Methylmalonate => (R)-Methylmalonyl-CoA. Methylmalonate + CoA + ATP <=> (R)-Methylmalonyl-CoA + AMP + Diphosphate (R03383, EC 6.2.1.-). Catalysed by malonyl-CoA/methylmalonyl-CoA synthetase: ACSF3 (102101860).
* (S)-Methylmalonate semialdehyde => Methylmalonate. Methylmalonate + Hydrogen peroxide <=> (S)-Methylmalonate semialdehyde + Oxygen + H2O (R03871, EC 1.2.3.1). Catalysed by aldehyde oxidase: AOX1 (102105114).
* 3-Methylcrotonyl-CoA <=> 3-Hydroxyisovaleryl-CoA. 3-Hydroxyisovaleryl-CoA <=> 3-Methylcrotonyl-CoA + H2O (R04137, EC 4.2.1.17). Catalysed by enoyl-CoA hydratase: ECHS1; enoyl-CoA hydratase / 3-hydroxyacyl-CoA dehydrogenase / 3,2-trans-enoyl-CoA isomerase: EHHADH; enoyl-CoA hydratase / long-chain 3-hydroxyacyl-CoA dehydrogenase: HADHA.
* Acetoacetate <=> Acetoacetyl-CoA. Succinyl-CoA + Acetoacetate <=> Succinate + Acetoacetyl-CoA (R00410, EC 2.8.3.5). Catalysed by 3-oxoacid CoA-transferase: OXCT1 (102110719).
* Acetoacetate => Acetoacetyl-CoA. ATP + Acetoacetate + CoA <=> AMP + Diphosphate + Acetoacetyl-CoA (R01357, EC 6.2.1.16). Catalysed by acetoacetyl-CoA synthetase: AACS (102105866).
* L-Valine <=> 3-Methyl-2-oxobutanoic acid. L-Valine + 2-Oxoglutarate <=> 3-Methyl-2-oxobutanoic acid + L-Glutamate (R01214, EC 2.6.1.42). Catalysed by branched-chain amino acid aminotransferase: BCAT1, BCAT2.
* (R)-3-Amino-2-methylpropanoate <=> 2-Methyl-3-oxopropanoate. (R)-3-Amino-2-methylpropanoate + Pyruvate <=> 2-Methyl-3-oxopropanoate + L-Alanine (R02050, EC 2.6.1.40). Catalysed by alanine-glyoxylate transaminase / (R)-3-amino-2-methylpropionate-pyruvate transaminase: AGXT2 (102109437).
* 2-Methyl-3-oxopropanoate => Propanoyl-CoA. 2-Methyl-3-oxopropanoate + CoA + NAD+ <=> Propanoyl-CoA + CO2 + NADH + H+ (R00922, EC 1.2.1.27). Catalysed by malonate-semialdehyde dehydrogenase (acetylating) / methylmalonate-semialdehyde dehydrogenase: ALDH6A1 (102100344).
* L-Isoleucine => (S)-3-Methyl-2-oxopentanoic acid. L-Isoleucine + H2O + Oxygen <=> (S)-3-Methyl-2-oxopentanoic acid + Ammonia + Hydrogen peroxide (R02197, EC 1.4.3.2). Catalysed by L-amino-acid oxidase: IL4I1 (102109935).
* L-Isoleucine <=> (S)-3-Methyl-2-oxopentanoic acid. L-Isoleucine + 2-Oxoglutarate <=> (S)-3-Methyl-2-oxopentanoic acid + L-Glutamate (R02199, EC 2.6.1.42). Catalysed by branched-chain amino acid aminotransferase: BCAT1, BCAT2.
* L-3-Aminoisobutanoate <=> (S)-Methylmalonate semialdehyde. L-3-Aminoisobutanoate + 2-Oxoglutarate <=> (S)-Methylmalonate semialdehyde + L-Glutamate (R04188, EC 2.6.1.22). Catalysed by 4-aminobutyrate aminotransferase / (S)-3-amino-2-methylpropionate transaminase: ABAT (102112613).

Compounds on the reference map, across all species
Acetyl-CoA; Thiamin diphosphate; Succinyl-CoA; Propanoyl-CoA; L-Leucine; 3-Methyl-2-oxobutanoic acid; Acetoacetate; L-Valine; 4-Methyl-2-oxopentanoate; Acetoacetyl-CoA; 2-Methyl-3-oxopropanoate; (S)-3-Hydroxy-3-methylglutaryl-CoA; L-Isoleucine; 2-Methylpropanoyl-CoA; (S)-3-Methyl-2-oxopentanoic acid; (S)-Methylmalonyl-CoA; (R)-3-Amino-2-methylpropanoate; (R)-Methylmalonyl-CoA; Methylmalonate; 3-Methylbutanoyl-CoA; 3-Methylcrotonyl-CoA; 3-Methylglutaconyl-CoA; L-3-Aminoisobutanoate; 2-Methylacetoacetyl-CoA; 2-Methylbut-2-enoyl-CoA; 2-Methylprop-2-enoyl-CoA; (2S,3S)-3-Hydroxy-2-methylbutanoyl-CoA; Branched chain fatty acid; 3-Hydroxyisovaleryl-CoA; (S)-3-Hydroxyisobutyryl-CoA; (S)-3-Hydroxyisobutyrate; (S)-Methylmalonate semialdehyde; Enzyme N6-(lipoyl)lysine; Enzyme N6-(dihydrolipoyl)lysine; 3-Methyl-1-hydroxybutyl-ThPP; [Dihydrolipoyllysine-residue (2-methylpropanoyl)transferase] S-(3-methylbutanoyl)dihydrolipoyllysine; 2-Methyl-1-hydroxypropyl-ThPP; [Dihydrolipoyllysine-residue (2-methylpropanoyl)transferase] S-(2-methylpropanoyl)dihydrolipoyllysine; 2-Methyl-1-hydroxybutyl-ThPP; [Dihydrolipoyllysine-residue (2-methylpropanoyl)transferase] S-(2-methylbutanoyl)dihydrolipoyllysine; (S)-2-Methylbutanoyl-CoA; 3-Hydroxyisovalerate

Modules complete in this genome
* Leucine degradation, leucine => acetoacetate + acetyl-CoA (M00036)
* Propanoyl-CoA metabolism, propanoyl-CoA => succinyl-CoA (M00741)

Related pathways
* Citrate cycle (TCA cycle); Pyrimidine metabolism; Valine, leucine and isoleucine biosynthesis; Propanoate metabolism; Terpenoid backbone biosynthesis
